A KEGG organism pathway
Organism: Stutzerimonas stutzeri CCUG 29243 (Prokaryotes > Bacteria > other Gammaproteobacteria > Stutzerimonas)
The steps and any description are KEGG's general ones. This genome's genes are matched to them by orthology.

Reaction sequence 1
1) D-Fructose 6-phosphate <=> D-Mannose 6-phosphate. D-Mannose 6-phosphate <=> D-Fructose 6-phosphate (R00772, EC 5.3.1.8). Catalysed by mannose-1-phosphate guanylyltransferase / mannose-6-phosphate isomerase: A458_15920.
2) D-Mannose 6-phosphate <=> D-Mannose 1-phosphate (R01818, EC 5.4.2.8). Catalysed by phosphomannomutase / phosphoglucomutase: A458_19045.
3) D-Mannose 1-phosphate => GDP-mannose. GTP + D-Mannose 1-phosphate <=> Diphosphate + GDP-mannose (R00885, EC 2.7.7.13). Catalysed by mannose-1-phosphate guanylyltransferase: A458_02405; mannose-1-phosphate guanylyltransferase / mannose-6-phosphate isomerase: A458_15920.

Further reactions
D-Fructose => D-Fructose 6-phosphate. ATP + D-Fructose <=> ADP + D-Fructose 6-phosphate (R00760, EC 2.7.1.4). Catalysed by fructokinase: A458_09850.
D-Fructose 6-phosphate => D-Fructose 1,6-bisphosphate. ATP + D-Fructose 6-phosphate <=> ADP + D-Fructose 1,6-bisphosphate (R00756, EC 2.7.1.11). Catalysed by 6-phosphofructokinase 2: A458_12775.
D-Fructose 1,6-bisphosphate => D-Fructose 6-phosphate. D-Fructose 1,6-bisphosphate + H2O <=> D-Fructose 6-phosphate + Orthophosphate (R00762, EC 3.1.3.11). Catalysed by fructose-1,6-bisphosphatase I: A458_19800.
D-Fructose 1,6-bisphosphate <=> D-Glyceraldehyde 3-phosphate. D-Fructose 1,6-bisphosphate <=> Glycerone phosphate + D-Glyceraldehyde 3-phosphate (R01068, EC 4.1.2.13). Catalysed by fructose-bisphosphate aldolase, class II: A458_01720.
D-Glyceraldehyde 3-phosphate <=> Glycerone phosphate (R01015, EC 5.3.1.1). Catalysed by triosephosphate isomerase (TIM): tpiA (A458_04115).
D-Fructose 1-phosphate <=> Glycerone phosphate + D-Glyceraldehyde (R02568, EC 4.1.2.13). Catalysed by fructose-bisphosphate aldolase, class II: A458_01720.
D-Fructose 1-phosphate => D-Fructose 1,6-bisphosphate. ATP + D-Fructose 1-phosphate <=> ADP + D-Fructose 1,6-bisphosphate (R13203, EC 2.7.1.56). Catalysed by 1-phosphofructokinase: A458_16815.
D-Fructose => D-Fructose 1-phosphate. Protein N(pi)-phospho-L-histidine + D-Fructose <=> Protein histidine + D-Fructose 1-phosphate (R03232, EC 2.7.1.202). Catalysed by fructose PTS system EIIBC or EIIC component: A458_16810.
Mannitol <=> D-Fructose. Mannitol + NAD+ <=> D-Fructose + NADH + H+ (R00868, EC 1.1.1.67). Catalysed by mannitol 2-dehydrogenase: A458_09820.

The pathway described above: Fructose and mannose metabolism - Stutzerimonas stutzeri CCUG 29243
KEGG pathway psc00051
Class: Metabolism > Carbohydrate metabolism

Modules complete in this genome
GDP-Man biosynthesis, Fru-6P => GDP-Man (M01000)
